Organism: Pisum sativum
Source: MapMan bin assignment (PLAZA 5.0)

Genes assigned to this bin (1):
- Psat5g047160

MapMan bin: RNA processing > organelle machinery > RNA modification > C-to-U RNA editing > PPR-type RNA editing factor activities > RNA editing factor (MEF20)
Identifier: 16.11.3.3.4.15
Parent bin: RNA processing > organelle machinery > RNA modification > C-to-U RNA editing > PPR-type RNA editing factor activities
